Exopolysaccharide biosynthesis - Aneurinibacillus sp. XH2
KEGG pathway anx00543
Organism: Aneurinibacillus sp. XH2 (Prokaryotes > Bacteria > Bacilli > Aneurinibacillus)
Derived from the reference map by orthology, which does not show that the pathway is active here.
Class: Metabolism > Glycan biosynthesis and metabolism

Extracellular polysaccharides or exopolysaccharides (EPS) are diverse macromolecules synthesized by microorganisms and secreted into the surrounding environment. Major parts of biofilms for bacterial communities are formed by exopolysaccharides, such as colonic acid, alginate, Psl polysaccharide, poly-N-acetyl-glucosamine and vibrio polysaccharide. Other examples of EPSs include amylovoran and stewartan in plant-pathogenic bacteria, as well as industrially used xanthan.

Genes
ACH33_01765: hypothetical protein [K02851; EC 2.7.8.33, 2.7.8.35]
ACH33_01905: hypothetical protein [K19294]
ACH33_10755: glycosyl transferase family 1 [K20999]
ACH33_08050: glycosyl transferase [K11936; EC 2.4.1.-]
ACH33_17965: serine acetyltransferase [K00640; EC 2.3.1.30]
